Organism: Eucalyptus grandis
Source: MapMan bin assignment (MapMan 3, Phytozome 201)

Nitrate (11):
LOC104425309, EUGRSUZ_G02647, LOC104454059, EUGRSUZ_G02646, EUGRSUZ_L01815, EUGRSUZ_L02937, EUGRSUZ_B03792, LOC104422709, LOC104455785, EUGRSUZ_L01814, LOC104455784

Ammonia (21):
- ammonium
- EUGRSUZ_B02974
- EUGRSUZ_C00098
- EUGRSUZ_C02310
- EUGRSUZ_C02313
- EUGRSUZ_J01607
- EUGRSUZ_J01611
- EUGRSUZ_L02175
- EUGRSUZ_L02302
- EUGRSUZ_L03008
- glutamate
- glutamine
- LOC104422169 (glutamine synthetase cytosolic isozyme 2)
- LOC104423731 (glutamine synthetase cytosolic isozyme 2)
- LOC104425029 (glutamine synthetase leaf isozyme, chloroplastic)
- LOC104425849 (glutamine synthetase cytosolic isozyme 2)
- LOC104437387 ((DL)-glycerol-3-phosphatase 2)
- LOC104438985 (protein fluG)
- LOC104444178 (ferredoxin-dependent glutamate synthase, chloroplastic)
- LOC104449732 (glutamine synthetase nodule isozyme)
- LOC104454001 (glutamine synthetase cytosolic isozyme)

Subgroup 3 (2):
LOC104423039, LOC104442875

Misc (5):
- EUGRSUZ_D02468
- EUGRSUZ_L01089
- LOC104414051 (uncharacterized LOC104414051)
- LOC104421892 (tRNA-dihydrouridine(20/20a) synthase)
- LOC104433908 (urease accessory protein F)

MapMan bin: N-metabolism
Identifier: 12
Child terms with annotated genes: N-metabolism > nitrate metabolism (11); N-metabolism > ammonia metabolism (21); N-metabolism > N-degradation (2); N-metabolism > misc (5)
